One subsystem of EMBL GEMs Neorhizobium galegae bv orientalis str HAMBI 540, a genome-scale metabolic model of Neorhizobium galegae bv orientalis str HAMBI 540: 3 reactions and 5 genes.
The model file names no subsystems; reactions are grouped by the subsystem or pathway that their identifiers have in BiGG, VMH, KEGG or MetaCyc, so a group may be only a fragment of its pathway.

reaction | equation | compartment | EC | gene rule | PMID
HPA permease | H+ [periplasm] + 3 Hydroxyphenylacetic acid [periplasm] -> H+ [cytosol] + 3 Hydroxyphenylacetic acid [cytosol] | several | - | WP_038590944.1 or WP_038591998.1 | -
HPA monooxygenase | H+ + Nicotinamide adenine dinucleotide - reduced + O2 + 3 Hydroxyphenylacetic acid -> H2O + Nicotinamide adenine dinucleotide + 3-4-Dihydroxyphenylacetate | cytosol | 1.14.14.9 | WP_041363912.1 and WP_080725057.1 | -
Phenylacetic acid transport via outer membrane porin | Phenylacetic acid [extracellular space] <-> Phenylacetic acid [periplasm] | several | - | WP_080724949.1 | -

Subsystem: Aromatic Acid Breakdown